One subsystem of EMBL GEMs Thiothrix flexilis DSM 14609, a genome-scale metabolic model of Thiothrix flexilis DSM 14609: 3 reactions and 3 genes.
The model file names no subsystems; reactions are grouped by the subsystem or pathway that their identifiers have in BiGG, VMH, KEGG or MetaCyc, so a group may be only a fragment of its pathway.

1. HSDx, EC 1.1.1.3
   L-Homoserine + Nicotinamide adenine dinucleotide ⇌ L-Aspartate 4-semialdehyde + H+ + Nicotinamide adenine dinucleotide - reduced  (cytosol)
   Genes: WP_020560254.1

2. L-allo-Threonine Aldolase, EC 4.1.2.5
   L-Allo-threonine → Acetaldehyde + Glycine  (cytosol)
   Genes: WP_020558420.1 or WP_020560117.1

3. Threonine aldolase, EC 4.1.2.5
   L-Threonine → Acetaldehyde + Glycine  (cytosol)
   Genes: WP_020558420.1 or WP_020560117.1

Subsystem: Glycine, serine, alanine, and threonine metabolism